Fatty acid beta-oxidation in Actinorugispora endophytica

Class: Lipid metabolism. Proteins placed by automatic annotation (unreviewed entries).

Member: 3-hydroxyacyl-CoA dehydrogenase (EC 1.1.1.35). Genes: EV190_11559 (A0A4R6UUM3)
  a (3S)-3-hydroxyacyl-CoA + NAD(+) = a 3-oxoacyl-CoA + NADH + H(+) [RHEA:22432]
Other members. Genes: EV190_12845 (A0A4R6UGH2)
